Organism: Petunia axillaris
Source: MapMan bin assignment (PLAZA 5.0)

Genes assigned to this bin (5):
Peaxi162Scf00035g00513, Peaxi162Scf00802g00239, Peaxi162Scf00228g00320, Peaxi162Scf00164g01131, Peaxi162Scf00214g00069

MapMan bin: External stimuli response > light > red/far red light > phytochrome photoreceptor (PHY)
Identifier: 26.1.1.1
Parent bin: External stimuli response > light > red/far red light
